C2a,C3b,C4b,C5b convertase

Organism: Bos taurus

Reactions it takes part in:
Complement C5b + C2a,C3b,C4b Convertase => C2a,C3b,C4b,C5b convertase
C2a,C3b,C4b,C5b convertase + Complement component C6 => [C2a,C3b,C4b,C5b convertase:Complement component C6]
[C2a,C3b,C4b,C5b convertase:Complement component C6] + Complement component C7 => C5,C6,C7 convertase + C2a,C3b,C4b Convertase

Subunits:
Complement C2 (C2, UniProt Q3SYW2), EC 3.4.21.43. Component C2 which is part of the classical pathway of the complement system is cleaved by activated factor C1 into two fragments: C2b and C2a. C2a, a serine protease, then combines with complement factor C4b to generate the C3 or C5 convertase (By similarity).
Complement C3 (C3, UniProt Q2KIZ4). C3 plays a central role in the activation of the complement system. Its processing by C3 convertase is the central reaction in both classical and alternative complement pathways. After activation C3b can bind covalently, via its reactive thioester, to cell surface carbohydrates or immune aggregates (By similarity).
Complement C4 (C4, UniProt Q27993). Non-enzymatic component of C3 and C5 convertases and thus essential for the propagation of the classical complement pathway. Covalently binds to immunoglobulins and immune complexes and enhances the solubilization of immune aggregates and the clearance of IC through CR1 on erythrocytes (By similarity).